MapMan bin: Protein translocation > mitochondrion > inner mitochondrion membrane TIM22 insertion system > component Tim22
Species: Spirodela polyrhiza
Database: MapMan bin assignment (PLAZA 5.0)
Identifier: 23.2.4.1
Parent bin: Protein translocation > mitochondrion > inner mitochondrion membrane TIM22 insertion system

Genes assigned to this bin (1):
- Spipo29G0015900
